Cationic antimicrobial peptide (CAMP) resistance - Paraphotobacterium marinum
KEGG pathway pmai01503
Organism: Paraphotobacterium marinum (Prokaryotes > Bacteria > other Gammaproteobacteria > Paraphotobacterium)
Derived from the reference map by orthology, which does not show that the pathway is active here.
Class: Human Diseases > Drug resistance: antimicrobial

Interactions and regulation (reference wiring, genes placed by orthology):
- Key: -> activation, -| inhibition, => induced expression, =| repressed expression, --- binding, -+- dissociation, ..> indirect effect, -/- lost interaction, ... state change.
- C18G peptide -> CF386_06210 [phoQ]
- CF386_06210 [phoQ] -> CF386_06215 [phoP]
- CF386_06215 [phoP] => CF386_10915 [arnC]/CF386_11325 [arnC]
- CF386_02765 [cpxA] -> CF386_02755 [cpxR]
- CF386_02755 [cpxR] => CF386_02220 [degP]; CF386_10015 [dsbA]
- CF386_06185 [sapD] --- CF386_06195 [sapB]
- CF386_00710 [acrA] group (CF386_00710 [acrA], CF386_03020 [acrA], CF386_11120 [acrA], CF386_12260 [acrA]) --- CF386_00715 [acrB] group (CF386_00715 [acrB], CF386_03025 [acrB], CF386_11125 [acrB], CF386_11255 [acrB], CF386_12255 [acrB])
- the complex of CF386_00710 [acrA] group + CF386_00715 [acrB] group --- CF386_04425 [tolC]/CF386_04430 [tolC]
- CF386_01365 [lpxA] -> KDO2-lipid A

Genes:
- CF386_06210: hypothetical protein [K07637; EC 2.7.13.3]
- CF386_06215: DNA-binding response regulator [K07660]
- CF386_10915: glycosyltransferase [K10012; EC 2.4.2.53]
- CF386_11325: glycosyltransferase [K10012; EC 2.4.2.53]
- CF386_06195: peptide ABC transporter permease [K19227]
- CF386_06190: peptide ABC transporter permease [K19228]
- CF386_06185: peptide ABC transporter ATP-binding protein [K19229]
- CF386_02765: hypothetical protein [K07640; EC 2.7.13.3]
- CF386_02755: DNA-binding response regulator [K07662]
- CF386_02220: serine endoprotease DegQ [K04771; EC 3.4.21.107]
- CF386_10015: thiol:disulfide interchange protein [K03673; EC 1.8.4.15]
- CF386_00710: hypothetical protein [K03585]
- CF386_03020: efflux transporter periplasmic adaptor subunit [K03585]
- CF386_11120: hypothetical protein [K03585]
- CF386_12260: hypothetical protein [K03585]
- CF386_00715: hypothetical protein [K18138]
- CF386_03025: transporter [K18138]
- CF386_11125: multidrug transporter AcrB [K18138]
- CF386_11255: hypothetical protein [K18138]
- CF386_12255: hypothetical protein [K18138]
- CF386_04425: hypothetical protein [K12340]
- CF386_04430: hypothetical protein [K12340]
- CF386_01365: acyl-[acyl-carrier-protein]--UDP-N-acetylglucosamine O-acyltransferase [K00677; EC 2.3.1.129]
